Organism: Mus musculus (translated from human by orthology)

Regulation collected from pathway and interaction resources:
Ar (Androgen receptor) regulates transcription of [this gene product] [DoRothEA-reviews, DoRothEA confidence A; PMID 17721441]
Irf2 (Interferon regulatory factor 2) induces transcription of [this gene product] [ExTRI, NTNU.Curated; PMID 23226549]
Stat1 induces transcription of [this gene product] [ARACNe-GTEx, DoRothEA-A, ORegAnno, PAZAR, DoRothEA confidence A; PMID 22951020]
Binding partners, no direction known: Batf [HPRD, InnateDB, Lit-BM-17; PMID 8954125]; Cyth3 [HINT, HuRI; PMID 33961781]; Nmi [BioGRID, HINT, HPRD, HuRI, IntAct; PMID 25085622, 10950963, 33961781, 32296183]

Target: Ifi35
Identifier: Q9D8C4
Protein name: Interferon-induced 35 kDa protein homolog